Fatty acid biosynthesis in Snodgrassella communis

Class: Lipid metabolism. Proteins placed by automatic annotation (unreviewed entries).

Member: enoyl-[acyl-carrier-protein] reductase (NADH) (EC 1.3.1.9). Genes: SALWKB29_1891 (A0A836MNJ6)
  a 2,3-saturated acyl-[ACP] + NAD(+) = a (2E)-enoyl-[ACP] + NADH + H(+) [RHEA:10240]
Member: beta-ketoacyl-[acyl-carrier-protein] synthase III (EC 2.3.1.180). Genes: fabH (SALWKB29_1579, A0A836MQD2)
  malonyl-[ACP] + acetyl-CoA + H(+) = 3-oxobutanoyl-[ACP] + CO2 + CoA [RHEA:12080]
Member: 3-oxoacyl-[acyl-carrier-protein] reductase (EC 1.1.1.100). Genes: SALWKB29_1582 (A0A066TR12)
  a (3R)-hydroxyacyl-[ACP] + NADP(+) = a 3-oxoacyl-[ACP] + NADPH + H(+) [RHEA:17397]
Member: beta-ketoacyl-[acyl-carrier-protein] synthase I (EC 2.3.1.41); beta-ketoacyl-[acyl-carrier-protein] synthase II (EC 2.3.1.179). Genes: SALWKB29_0022 (A0A066TMK9)
  a fatty acyl-[ACP] + malonyl-[ACP] + H(+) = a 3-oxoacyl-[ACP] + holo-[ACP] + CO2 [RHEA:22836]
  (9Z)-hexadecenoyl-[ACP] + malonyl-[ACP] + H(+) = 3-oxo-(11Z)-octadecenoyl-[ACP] + holo-[ACP] + CO2 [RHEA:55040]
Other members. Genes: SALWKB29_1713 (A0A066TQA8), acpP (SALWKB29_0021, A0A836MT10)
